3-deoxy-D-manno-octulosonate biosynthesis in Paracandidimonas soli

Class: Carbohydrate biosynthesis. Proteins placed by automatic annotation (unreviewed entries).

Sub-pathway: 3-deoxy-D-manno-octulosonate from D-ribulose 5-phosphate
Step 2 of 3: 3-deoxy-8-phosphooctulonate synthase (EC 2.5.1.55). Genes: kdsA (EV686_1156, A0A4R3UNG9)
  D-arabinose 5-phosphate + phosphoenolpyruvate + H2O = 3-deoxy-alpha-D-manno-2-octulosonate-8-phosphate + phosphate [RHEA:14053]
